CTP biosynthesis via de novo pathway in Gordonibacter pamelaeae 7-10-1-b

Class: Pyrimidine metabolism. Proteins placed by automatic annotation (unreviewed entries).

Sub-pathway: UDP from UMP (UMPK route)
Step 1 of 1: UMP kinase (EC 2.7.4.22). Genes: pyrH (GPA_08030, D6E7C6)
  UMP + ATP = UDP + ADP [RHEA:24400]

Sub-pathway: CTP from UDP
Step 2 of 2: CTP synthase (glutamine hydrolyzing) (EC 6.3.4.2). Genes: pyrG (GPA_02130, D6E6J0)
  UTP + L-glutamine + ATP + H2O = CTP + L-glutamate + ADP + phosphate + 2 H(+) [RHEA:26426]
  UTP + NH4(+) + ATP = CTP + ADP + phosphate + 2 H(+) [RHEA:16597]
  L-glutamine + H2O = L-glutamate + NH4(+) [RHEA:15889]
